# Pinene, camphor and geraniol degradation - Xanthomonas hortorum pv. gardneri
KEGG pathway xga00907
Organism: Xanthomonas hortorum pv. gardneri (Prokaryotes > Bacteria > other Gammaproteobacteria > Xanthomonas)
The steps and any description are KEGG's general ones. This genome's genes are matched to them by orthology.
Class: Metabolism > Metabolism of terpenoids and polyketides

Reactions:
- 3-Hydroxy-3-(4-methylpent-3-en-1-yl)glutaryl-CoA => 7-Methyl-3-oxo-6-octenoyl-CoA. 3-Hydroxy-3-(4-methylpent-3-en-1-yl)glutaryl-CoA <=> 7-Methyl-3-oxo-6-octenoyl-CoA + Acetate (R08090, EC 4.1.3.4). Catalysed by hydroxymethylglutaryl-CoA lyase: BI317_13485.
- 7-Methyl-3-oxo-6-octenoyl-CoA => 5-Methylhex-4-enoyl-CoA. 7-Methyl-3-oxo-6-octenoyl-CoA + CoA <=> 5-Methylhex-4-enoyl-CoA + Acetyl-CoA (R08091, EC 2.3.1.16). Catalysed by acetyl-CoA acyltransferase: BI317_12725.
- (2E)-5-Methylhexa-2,4-dienoyl-CoA => 3-Hydroxy-5-methylhex-4-enoyl-CoA. (2E)-5-Methylhexa-2,4-dienoyl-CoA + H2O <=> 3-Hydroxy-5-methylhex-4-enoyl-CoA (R08093, EC 4.2.1.17). Catalysed by 3-hydroxyacyl-CoA dehydrogenase / enoyl-CoA hydratase / 3-hydroxybutyryl-CoA epimerase: BI317_07730.
- 3-Hydroxy-5-methylhex-4-enoyl-CoA => 5-Methyl-3-oxo-4-hexenoyl-CoA. 3-Hydroxy-5-methylhex-4-enoyl-CoA + NAD+ <=> 5-Methyl-3-oxo-4-hexenoyl-CoA + NADH + H+ (R08094, EC 1.1.1.35). Catalysed by 3-hydroxyacyl-CoA dehydrogenase / enoyl-CoA hydratase / 3-hydroxybutyryl-CoA epimerase: BI317_07730.
- 5-Methyl-3-oxo-4-hexenoyl-CoA => 3-Methylcrotonyl-CoA. 5-Methyl-3-oxo-4-hexenoyl-CoA + CoA <=> 3-Methylcrotonyl-CoA + Acetyl-CoA (R08095, EC 2.3.1.16). Catalysed by acetyl-CoA acyltransferase: BI317_12725.
- cis-2-Methyl-5-isopropylhexa-2,5-dienoyl-CoA => 3-Hydroxy-2,6-dimethyl-5-methylene-heptanoyl-CoA. cis-2-Methyl-5-isopropylhexa-2,5-dienoyl-CoA + H2O <=> 3-Hydroxy-2,6-dimethyl-5-methylene-heptanoyl-CoA (R06411, EC 4.2.1.17). Catalysed by 3-hydroxyacyl-CoA dehydrogenase / enoyl-CoA hydratase / 3-hydroxybutyryl-CoA epimerase: BI317_07730.
- trans-2-Methyl-5-isopropylhexa-2,5-dienoyl-CoA => 3-Hydroxy-2,6-dimethyl-5-methylene-heptanoyl-CoA. trans-2-Methyl-5-isopropylhexa-2,5-dienoyl-CoA + H2O <=> 3-Hydroxy-2,6-dimethyl-5-methylene-heptanoyl-CoA (R06412, EC 4.2.1.17). Catalysed by 3-hydroxyacyl-CoA dehydrogenase / enoyl-CoA hydratase / 3-hydroxybutyryl-CoA epimerase: BI317_07730.
- Links (R)-(+)-Citronellal and Citronellate. (R)-(+)-Citronellal + NAD+ + H2O <=> Citronellate + NADH + H+ (R08087, EC 1.2.1.-). Catalysed by citronellol/citronellal dehydrogenase: BI317_19255.
- Links (S)-(-)-Citronellal and Citronellate. (S)-(-)-Citronellal + NAD+ + H2O <=> Citronellate + NADH + H+ (R08096, EC 1.2.1.-). Catalysed by citronellol/citronellal dehydrogenase: BI317_19255.
- Links beta-Citronellol and (R)-(+)-Citronellal. beta-Citronellol + NAD+ <=> (R)-(+)-Citronellal + NADH + H+ (R10125, EC 1.1.1.-). Catalysed by citronellol/citronellal dehydrogenase: BI317_19255.
- Links (-)-Citronellol and (S)-(-)-Citronellal. (-)-Citronellol + NAD+ <=> (S)-(-)-Citronellal + NADH + H+ (R10126, EC 1.1.1.-). Catalysed by citronellol/citronellal dehydrogenase: BI317_19255.
